Organism: Rattus norvegicus (translated from human by orthology)
Evidence: text mining, prediction, high-throughput screens or automatic expansion of pathway diagrams; not curated as such by hand

Text-mined or predicted regulation:
- Transcription factors without a cited paper, each regulates transcription of [this gene product]: A0A8I5ZMQ8, Egr1, Foxa1, Hnf4a [PAZAR, DoRothEA confidence D]

Target: Qrfprl
Identifier: A0A8I6AD76